# Ribosome - Paraburkholderia tropica
KEGG pathway ptro03010
Organism: Paraburkholderia tropica (Prokaryotes > Bacteria > Betaproteobacteria > Paraburkholderia)
The steps and any description are KEGG's general ones. This genome's genes are matched to them by orthology.
Only part of this genome's gene assignments is listed here.
Class: Genetic Information Processing > Translation

Genes:
rplA (G5S35_13470): large subunit ribosomal protein L1 [K02863]
rplJ (G5S35_13465): large subunit ribosomal protein L10 [K02864]
rplK (G5S35_13475): large subunit ribosomal protein L11 [K02867]
rplM (G5S35_02005): large subunit ribosomal protein L13 [K02871]
rplN (G5S35_13360): large subunit ribosomal protein L14 [K02874]
rplO (G5S35_13315): large subunit ribosomal protein L15 [K02876]
rplP (G5S35_13375): large subunit ribosomal protein L16 [K02878]
rplQ (G5S35_13275): large subunit ribosomal protein L17 [K02879]
rplR (G5S35_13330): large subunit ribosomal protein L18 [K02881]
rplS (G5S35_10315): large subunit ribosomal protein L19 [K02884]
rplB (G5S35_13395): large subunit ribosomal protein L2 [K02886]
rplT (G5S35_05420): large subunit ribosomal protein L20 [K02887]
rplU (G5S35_12505): large subunit ribosomal protein L21 [K02888]
rplV (G5S35_13385): large subunit ribosomal protein L22 [K02890]
rplW (G5S35_13400): large subunit ribosomal protein L23 [K02892]
rplX (G5S35_13355): large subunit ribosomal protein L24 [K02895]
rpmA (G5S35_12500): large subunit ribosomal protein L27 [K02899]
rpmB (G5S35_11160): large subunit ribosomal protein L28 [K02902]
rpmC (G5S35_13370): large subunit ribosomal protein L29 [K02904]
rplC (G5S35_13410): large subunit ribosomal protein L3 [K02906]
rpmD (G5S35_13320): large subunit ribosomal protein L30 [K02907]
G5S35_07740: type B 50S ribosomal protein L31 [K02909]
rpmF (G5S35_10010): large subunit ribosomal protein L32 [K02911]
rpmG (G5S35_11165): large subunit ribosomal protein L33 [K02913]
rpmH (G5S35_14790): large subunit ribosomal protein L34 [K02914]
rpmI (G5S35_05415): large subunit ribosomal protein L35 [K02916]
rpmJ (G5S35_13300): large subunit ribosomal protein L36 [K02919]
rplD (G5S35_13405): large subunit ribosomal protein L4 [K02926]
rplE (G5S35_13350): large subunit ribosomal protein L5 [K02931]
rplF (G5S35_13335): large subunit ribosomal protein L6 [K02933]
rplL (G5S35_13460): large subunit ribosomal protein L7/L12 [K02935]
G5S35_07930: 50S ribosomal protein L9 [K02939]
rpsA (G5S35_10450): small subunit ribosomal protein S1 [K02945]
rpsJ (G5S35_13415): small subunit ribosomal protein S10 [K02946]
rpsK (G5S35_13290): small subunit ribosomal protein S11 [K02948]
rpsL (G5S35_13435): small subunit ribosomal protein S12 [K02950]
rpsM (G5S35_13295): small subunit ribosomal protein S13 [K02952]
rpsN (G5S35_13345): small subunit ribosomal protein S14 [K02954]
rpsO (G5S35_04800): small subunit ribosomal protein S15 [K02956]
rpsP (G5S35_10330): small subunit ribosomal protein S16 [K02959]
rpsQ (G5S35_13365): small subunit ribosomal protein S17 [K02961]
rpsR (G5S35_07935): small subunit ribosomal protein S18 [K02963]
rpsS (G5S35_13390): small subunit ribosomal protein S19 [K02965]
rpsB (G5S35_06490): small subunit ribosomal protein S2 [K02967]
rpsT (G5S35_11450): small subunit ribosomal protein S20 [K02968]
rpsU (G5S35_14185): small subunit ribosomal protein S21 [K02970]
rpsU (G5S35_22565): small subunit ribosomal protein S21 [K02970]
rpsU (G5S35_29145): small subunit ribosomal protein S21 [K02970]
rpsC (G5S35_13380): small subunit ribosomal protein S3 [K02982]
rpsD (G5S35_13285): small subunit ribosomal protein S4 [K02986]
rpsE (G5S35_13325): small subunit ribosomal protein S5 [K02988]
rpsF (G5S35_07945): small subunit ribosomal protein S6 [K02990]
rpsG (G5S35_13430): small subunit ribosomal protein S7 [K02992]
rpsH (G5S35_13340): small subunit ribosomal protein S8 [K02994]
rpsI (G5S35_02010): small subunit ribosomal protein S9 [K02996]
